Glycine biosynthesis in Paraburkholderia lycopersici

Class: Amino-acid biosynthesis. Proteins placed by automatic annotation (unreviewed entries).

Sub-pathway: glycine from L-serine
Step 1 of 1: glycine hydroxymethyltransferase (EC 2.1.2.1). Genes: glyA (SAMN05421548_105184, A0A1G6KCX4)
  (6R)-5,10-methylene-5,6,7,8-tetrahydrofolate + glycine + H2O = (6S)-5,6,7,8-tetrahydrofolate + L-serine [RHEA:15481]
